L-isoleucine biosynthesis in Ancylobacter pratisalsi

Class: Amino-acid biosynthesis. Proteins placed by automatic annotation (unreviewed entries).

Sub-pathway: L-isoleucine from 2-oxobutanoate
Step 1 of 4: acetolactate synthase (EC 2.2.1.6). Genes: ilvN (G3A50_11190, A0A6P1YLG6), G3A50_11195 (A0A6P1YLM0)
  2 pyruvate + H(+) = (2S)-2-acetolactate + CO2 [RHEA:25249]
Step 2 of 4: ketol-acid reductoisomerase (NADP(+)) (EC 1.1.1.86); ketol-acid reductoisomerase [NAD(P)(+)] (EC 1.1.1.383). Genes: ilvC (G3A50_11180, A0A6P1YNC4)
  (2R)-2,3-dihydroxy-3-methylbutanoate + NADP(+) = (2S)-2-acetolactate + NADPH + H(+) [RHEA:22068]
  (2R,3R)-2,3-dihydroxy-3-methylpentanoate + NADP(+) = (S)-2-ethyl-2-hydroxy-3-oxobutanoate + NADPH + H(+) [RHEA:13493]
Step 3 of 4: dihydroxy-acid dehydratase (EC 4.2.1.9). Genes: ilvD (G3A50_02580, A0A6P1YJ68)
  (2R)-2,3-dihydroxy-3-methylbutanoate = 3-methyl-2-oxobutanoate + H2O [RHEA:24809]
  (2R,3R)-2,3-dihydroxy-3-methylpentanoate = (S)-3-methyl-2-oxopentanoate + H2O [RHEA:27694]
Step 3 of 4: dihydroxy-acid dehydratase (EC 4.2.1.9). Genes: ilvD (G3A50_19360, A0A6P1YQG6)
  (2R,3R)-2,3-dihydroxy-3-methylpentanoate = (S)-3-methyl-2-oxopentanoate + H2O [RHEA:27694]
  (2R)-2,3-dihydroxy-3-methylbutanoate = 3-methyl-2-oxobutanoate + H2O [RHEA:24809]
Step 4 of 4: branched-chain-amino-acid transaminase (EC 2.6.1.42). Genes: ilvE (G3A50_02845, A0A6P1YIH2)
  L-isoleucine + 2-oxoglutarate = (S)-3-methyl-2-oxopentanoate + L-glutamate [RHEA:24801]
  L-leucine + 2-oxoglutarate = 4-methyl-2-oxopentanoate + L-glutamate [RHEA:18321]
  L-valine + 2-oxoglutarate = 3-methyl-2-oxobutanoate + L-glutamate [RHEA:24813]
